L-methionine biosynthesis via de novo pathway in Paracoccus methylarcula

Class: Amino-acid biosynthesis. Proteins placed by automatic annotation (unreviewed entries).

Sub-pathway: L-homoserine from L-aspartate
Step 2 of 3: aspartate-semialdehyde dehydrogenase (EC 1.2.1.11). Genes: asd (A7A09_007925, A0A3R7P4X0)
  L-aspartate 4-semialdehyde + phosphate + NADP(+) = 4-phospho-L-aspartate + NADPH + H(+) [RHEA:24284]

Sub-pathway: O-acetyl-L-homoserine from L-homoserine
Step 1 of 1: homoserine O-acetyltransferase (EC 2.3.1.31). Genes: metAA (A7A09_017135, A0A3R7LNK4)
  L-homoserine + acetyl-CoA = O-acetyl-L-homoserine + CoA [RHEA:13701]

Not placed at a step:
Other members. Genes: A7A09_018580 (A0A422QT55)
